# Tp2g28210 targets

Organism: Thellungiella parvula
Source: PlantRegMap
Method: promoter scan with the factor's binding motif, no further support

Genes with the motif in their promoter (545):
Tp1g00050, Tp1g00060, Tp1g01080, Tp1g01130, Tp1g01410, Tp1g01440, Tp1g02270, Tp1g02550, Tp1g03120, Tp1g04090, Tp1g04260, Tp1g04630, Tp1g05490, Tp1g05530, Tp1g05720, Tp1g05780, Tp1g05790, Tp1g06340, Tp1g06380, Tp1g06520, Tp1g06760, Tp1g06890, Tp1g06980, Tp1g08000, Tp1g08270,
Tp1g08620, Tp1g08650, Tp1g08660, Tp1g09070, Tp1g09240, Tp1g09520, Tp1g10250, Tp1g10280, Tp1g10550, Tp1g11430, Tp1g11700, Tp1g11740, Tp1g11920, Tp1g12870, Tp1g12980, Tp1g13630, Tp1g14210, Tp1g14600, Tp1g14740, Tp1g15060, Tp1g15200, Tp1g15400, Tp1g15660, Tp1g15760, Tp1g15800,
Tp1g16060, Tp1g16190, Tp1g16870, Tp1g18220, Tp1g18610, Tp1g18700, Tp1g19010, Tp1g19420, Tp1g20360, Tp1g22510, Tp1g22670, Tp1g22720, Tp1g22950, Tp1g23060, Tp1g23400, Tp1g23430, Tp1g23690, Tp1g23720, Tp1g26000, Tp1g27210, Tp1g27810, Tp1g28140, Tp1g28160, Tp1g28500, Tp1g29280,
Tp1g30100, Tp1g30590, Tp1g31440, Tp1g32720, Tp1g32760, Tp1g32960, Tp1g34820, Tp1g35620, Tp1g36220, Tp1g36320, Tp1g36520, Tp1g36750, Tp1g36880, Tp1g37060, Tp1g37160, Tp1g38030, Tp1g38210, Tp1g39780, Tp1g39810, Tp1g40190, Tp1g40320, Tp1g41150, Tp1g41190, Tp1g41610, Tp1g41700,
Tp2g01150, Tp2g01380, Tp2g01430, Tp2g02010, Tp2g03940, Tp2g04710, Tp2g05360, Tp2g05690, Tp2g07890, Tp2g09260, Tp2g09280, Tp2g09970, Tp2g09980, Tp2g10290, Tp2g10620, Tp2g11250, Tp2g11680, Tp2g11900, Tp2g11980, Tp2g12060, Tp2g12330, Tp2g13590, Tp2g16220, Tp2g16980, Tp2g17050,
Tp2g17410, Tp2g18610, Tp2g18710, Tp2g20320, Tp2g20970, Tp2g21320, Tp2g21870, Tp2g21940, Tp2g23160, Tp2g23700, Tp2g23710, Tp2g23770, Tp2g23860, Tp2g24160, Tp2g24350, Tp2g24710, Tp2g25160, Tp2g25220, Tp2g25280, Tp2g25390, Tp2g25580, Tp2g26070, Tp2g26330, Tp2g26470, Tp2g26690,
Tp2g27050, Tp2g27360, Tp2g27460, Tp2g28770, Tp2g29440, Tp2g30660, Tp2g30710, Tp3g00050, Tp3g00130, Tp3g00260, Tp3g00270, Tp3g00400, Tp3g00440, Tp3g00560, Tp3g01740, Tp3g01810, Tp3g01940, Tp3g02070, Tp3g02850, Tp3g04790, Tp3g08230, Tp3g08360, Tp3g08610, Tp3g09380, Tp3g09500,
Tp3g09510, Tp3g10100, Tp3g10950, Tp3g11360, Tp3g11440, Tp3g12060, Tp3g13310, Tp3g13710, Tp3g14830, Tp3g15940, Tp3g16150, Tp3g16320, Tp3g16690, Tp3g16920, Tp3g17070, Tp3g17100, Tp3g17510, Tp3g19340, Tp3g19990, Tp3g21740, Tp3g22120, Tp3g24610, Tp3g24630, Tp3g26130, Tp3g26900,
Tp3g27730, Tp3g28110, Tp3g28600, Tp3g29330, Tp3g30170, Tp3g30600, Tp3g31350, Tp3g31460, Tp3g31480, Tp3g31510, Tp3g32390, Tp3g32860, Tp3g33080, Tp3g33200, Tp3g33410, Tp3g33570, Tp3g33680, Tp3g33690, Tp3g33700, Tp3g33710, Tp3g33860, Tp3g33890, Tp3g33980, Tp3g33990, Tp3g34170,
Tp4g00120, Tp4g00140, Tp4g00790, Tp4g00940, Tp4g01850, Tp4g01950, Tp4g02190, Tp4g02380, Tp4g02390, Tp4g03420, Tp4g04970, Tp4g05710, Tp4g05830, Tp4g06310, Tp4g10000, Tp4g10490, Tp4g10510, Tp4g10790, Tp4g11280, Tp4g11290, Tp4g12020, Tp4g12640, Tp4g12760, Tp4g13700, Tp4g14000,
Tp4g14020, Tp4g14180, Tp4g14550, Tp4g14640, Tp4g14890, Tp4g15550, Tp4g15900, Tp4g15910, Tp4g16360, Tp4g16980, Tp4g18490, Tp4g18600, Tp4g18940, Tp4g18970, Tp4g19300, Tp4g19870, Tp4g20060, Tp4g21080, Tp4g21340, Tp4g22030, Tp4g22070, Tp4g22380, Tp4g22830, Tp4g23000, Tp4g23490,
Tp4g24410, Tp4g24590, Tp4g25360, Tp4g25880, Tp4g25990, Tp4g26070, Tp4g26280, Tp4g26850, Tp4g28010, Tp4g28230, Tp4g28340, Tp4g28920, Tp4g29020, Tp4g29840, Tp5g00090, Tp5g00140, Tp5g00650, Tp5g01180, Tp5g01490, Tp5g01880, Tp5g02480, Tp5g02710, Tp5g02720, Tp5g02780, Tp5g02890,
Tp5g03020, Tp5g03610, Tp5g04000, Tp5g04180, Tp5g04430, Tp5g05300, Tp5g05310, Tp5g06440, Tp5g07060, Tp5g07760, Tp5g07800, Tp5g07940, Tp5g09070, Tp5g09290, Tp5g10230, Tp5g12190, Tp5g13050, Tp5g13520, Tp5g13870, Tp5g14040, Tp5g14500, Tp5g16890, Tp5g17520, Tp5g19410, Tp5g19670,
Tp5g20210, Tp5g22590, Tp5g22970, Tp5g23070, Tp5g23560, Tp5g25090, Tp5g25450, Tp5g25530, Tp5g25630, Tp5g25670, Tp5g26530, Tp5g26870, Tp5g28880, Tp5g28930, Tp5g28940, Tp5g29250, Tp5g29860, Tp5g32260, Tp5g32580, Tp5g32920, Tp5g32980, Tp5g33010, Tp5g33380, Tp5g34100, Tp5g34240,
Tp5g34970, Tp5g35230, Tp5g35610, Tp5g35810, Tp6g00150, Tp6g01270, Tp6g01350, Tp6g01500, Tp6g01890, Tp6g02080, Tp6g02090, Tp6g03130, Tp6g04310, Tp6g04440, Tp6g04980, Tp6g05090, Tp6g05410, Tp6g05660, Tp6g05700, Tp6g06240, Tp6g06650, Tp6g07430, Tp6g08590, Tp6g08640, Tp6g09620,
Tp6g10230, Tp6g11240, Tp6g11850, Tp6g12210, Tp6g13170, Tp6g13310, Tp6g13340, Tp6g13590, Tp6g14230, Tp6g14530, Tp6g14630, Tp6g15100, Tp6g15220, Tp6g15350, Tp6g15530, Tp6g15590, Tp6g16130, Tp6g16290, Tp6g17120, Tp6g17560, Tp6g18020, Tp6g18130, Tp6g18450, Tp6g18920, Tp6g19300,
Tp6g19390, Tp6g19990, Tp6g20170, Tp6g20180, Tp6g20270, Tp6g20670, Tp6g20910, Tp6g21120, Tp6g21520, Tp6g21630, Tp6g22000, Tp6g22670, Tp6g23010, Tp6g24040, Tp6g24570, Tp6g25390, Tp6g25490, Tp6g25640, Tp6g25660, Tp6g25690, Tp6g26020, Tp6g26550, Tp6g26560, Tp6g26960, Tp6g27300,
Tp6g28650, Tp6g28710, Tp6g29470, Tp6g29800, Tp6g30150, Tp6g30160, Tp6g30300, Tp6g30310, Tp6g30380, Tp6g30420, Tp6g30550, Tp6g30850, Tp6g30990, Tp6g32110, Tp6g32120, Tp6g32420, Tp6g32570, Tp6g33560, Tp6g33580, Tp6g33590, Tp6g33660, Tp6g33680, Tp6g33900, Tp6g33910, Tp6g34140,
Tp6g34500, Tp6g34630, Tp6g35330, Tp6g35540, Tp6g35780, Tp6g36280, Tp6g36330, Tp6g37160, Tp6g37230, Tp6g38190, Tp6g38310, Tp6g38420, Tp6g39630, Tp6g40390, Tp6g40540, Tp6g40770, Tp6g40810, Tp6g41010, Tp6g41160, Tp6g41170, Tp7g00210, Tp7g01060, Tp7g01810, Tp7g01990, Tp7g02570,
Tp7g03970, Tp7g05370, Tp7g05710, Tp7g05720, Tp7g05910, Tp7g06870, Tp7g08980, Tp7g10330, Tp7g11130, Tp7g11570, Tp7g12120, Tp7g13140, Tp7g13400, Tp7g13580, Tp7g13690, Tp7g13870, Tp7g14840, Tp7g14860, Tp7g16360, Tp7g16490, Tp7g17950, Tp7g19170, Tp7g19630, Tp7g19640, Tp7g21760,
Tp7g21770, Tp7g22260, Tp7g22290, Tp7g22430, Tp7g22960, Tp7g23570, Tp7g23640, Tp7g24270, Tp7g24960, Tp7g24970, Tp7g25430, Tp7g25850, Tp7g25920, Tp7g26140, Tp7g26420, Tp7g27700, Tp7g28010, Tp7g28060, Tp7g28210, Tp7g28440, Tp7g28690, Tp7g28740, Tp7g28760, Tp7g28770, Tp7g29320,
Tp7g29500, Tp7g29810, Tp7g30000, Tp7g30130, Tp7g30200, Tp7g30420, Tp7g30480, Tp7g32010, Tp7g32990, Tp7g34560, Tp7g35090, Tp7g35120, Tp7g35280, Tp7g35320, Tp7g35800, Tp7g35890, Tp7g37410, Tp7g37520, Tp7g37570, Tp7g37620
